Pathway: Indole alkaloid biosynthesis - Vitis riparia (riverbank grape)
KEGG pathway vri00901
Organism: Vitis riparia (riverbank grape) (Eukaryotes > Plants > Eudicots > Grape family)
Projected from a reference pathway through KEGG orthologs, so not all of it need apply to this organism.
Class: Metabolism > Biosynthesis of other secondary metabolites

[Reactions]
* Vindoline + Catharanthine <=> 3',4'-Anhydrovinblastine (R05858). Catalysed by peroxidase PRX1: 117907809.
* L-Tryptophan => Tryptamine. L-Tryptophan <=> Tryptamine + CO2 (R00685, EC 4.1.1.105, 4.1.1.28). Catalysed by aromatic-L-amino-acid/L-tryptophan decarboxylase: 117912423, 117912433, 117912437, 117912480, 117917492, 117923377, 117923425.
